DTMP biosynthesis via salvage pathway in Rhizobium album

Class: Pyrimidine metabolism. Proteins placed by automatic annotation (unreviewed entries).

Sub-pathway: dTMP from thymine
Step 1 of 2: thymidine phosphorylase (EC 2.4.2.4); pyrimidine-nucleoside phosphorylase (EC 2.4.2.2). Genes: deoA (DEM27_11885, A0A2U2DS59)
  thymidine + phosphate = 2-deoxy-alpha-D-ribose 1-phosphate + thymine [RHEA:16037]
